Organism: Candidatus Endoriftia persephone, genome GCF_023733635.1 (Gammaproteobacteria); 6 of 8 orthologous groups of one pathway present.

- Zwf, Glucose-6-phosphate dehydrogenase (COG0364; EC 1.1.1.49): L0Y14_RS06490 (WP_006474074.1, 509 aa)
- Pgl, 6-phosphogluconolactonase (COG0363; EC 3.1.1.31): L0Y14_RS06495 (WP_006474075.1, 226 aa), L0Y14_RS12690 (WP_006475346.1, 227 aa)
- Gnd, 6-phosphogluconate dehydrogenase (COG0362; EC 1.1.1.44): L0Y14_RS06500 (WP_006474078.1, 466 aa)
- Rpe, Ribulose-5-phosphate 3-epimerase (COG0036; EC 5.1.3.1): L0Y14_RS01100 (WP_005959134.1, 230 aa)
- RpiA, Ribose 5-phosphate isomerase A (COG0120; EC 5.3.1.6): L0Y14_RS15465 (WP_005959871.1, 218 aa)
- TktA, Transketolase (COG0021; EC 2.2.1.1): L0Y14_RS12960 (WP_005965607.1, 662 aa)
Not found in this genome: RpiB (COG0698), TalB (COG0176)

Pathway or system: Pentose phosphate pathway.
